# ABC transporters - Microbacterium sp. No. 7
KEGG pathway mio02010
Organism: Microbacterium sp. No. 7 (Prokaryotes > Bacteria > Actinomycetota > Microbacterium)
The steps and any description are KEGG's general ones. This genome's genes are matched to them by orthology.
Class: Environmental Information Processing > Membrane transport

[Interactions and regulation (reference wiring, genes placed by orthology)]
* Sulfate/Thiosulfate is linked to the complex of AOA12_14715 [cysA] + AOA12_14720 [cysW] + AOA12_14725 [cysU] (relation type not given).
* Orthophosphate is linked to the complex of AOA12_06740 [pstB] + AOA12_06745 [pstA] + AOA12_06750 [pstC] + AOA12_06755 [pstS] (relation type not given).
* Orthophosphoric monoester is linked to the complex of AOA12_17715 [phnC] + AOA12_17720 [phnE]/AOA12_19560 [phnE] + AOA12_17710 [phnD]/AOA12_19550 [phnD] (relation type not given).
* Alkanesulfonate is linked to the complex of AOA12_02135 [ssuB]/AOA12_04205 [ssuB] + AOA12_02130 [ssuC] + AOA12_02140 [ssuA]/AOA12_04215 [ssuA] (relation type not given).
* Lipo-oligosaccharide is linked to the complex of AOA12_04670 [nodI] + AOA12_04675 [nodJ]/AOA12_04680 [nodJ] (relation type not given).
* Fe3+ is linked to the complex of AOA12_00565 [afuC]/AOA12_02795 [afuC]/AOA12_14405 [afuC] + AOA12_00570 [afuB]/AOA12_14410 [afuB]/AOA12_20445 [afuB] + AOA12_00575 [afuA] group (AOA12_00575 [afuA], AOA12_02420 [afuA], AOA12_02805 [afuA], AOA12_02810 [afuA], AOA12_14415 [afuA], AOA12_20450 [afuA]) (relation type not given).
* Molybdate is linked to the complex of AOA12_21075 [modC] + AOA12_21070 [modB] + AOA12_21065 [modA] (relation type not given).
* L-Glutamate is linked to the complex of AOA12_14285 [gluA] + AOA12_14270 [gluD]/AOA12_14325 [gluD] + AOA12_14275 [gluC]/AOA12_14320 [gluC] + AOA12_14280 [gluB]/AOA12_14315 [gluB] (relation type not given).
* Maltose/Maltodextrin is linked to AOA12_06895 [msmX] (relation type not given).
* Betaine/Choline/L-Proline is linked to the complex of AOA12_00755 [proV] + AOA12_00760 [proW] + AOA12_00765 [proX] (relation type not given).
* Galactose oligosaccharide/Cyclomaltodextrin/Maltodextrin is linked to AOA12_06895 [msmX] (relation type not given).
* L-Valine/L-Leucine/L-Isoleucine is linked to the complex of AOA12_04075 [livF] group (AOA12_04075 [livF], AOA12_04755 [livF], AOA12_08425 [livF], AOA12_08975 [livF], AOA12_18595 [livF], AOA12_18850 [livF], AOA12_18960 [livF], AOA12_21420 [livF]) + AOA12_18965 [livG] group (AOA12_18965 [livG], AOA12_04080 [livG], AOA12_04750 [livG], AOA12_04850 [livG], AOA12_08420 [livG], AOA12_08970 [livG], AOA12_18600 [livG], AOA12_18855 [livG], AOA12_21415 [livG]) + AOA12_04085 [livM] group (AOA12_04085 [livM], AOA12_08405 [livM], AOA12_08985 [livM], AOA12_18610 [livM], AOA12_18860 [livM]) + AOA12_04090 [livH] group (AOA12_04090 [livH], AOA12_04760 [livH], AOA12_08410 [livH], AOA12_08980 [livH], AOA12_18605 [livH], AOA12_18865 [livH], AOA12_21405 [livH]) + AOA12_04070 [livK] group (AOA12_04070 [livK], AOA12_04745 [livK], AOA12_08965 [livK], AOA12_18870 [livK], AOA12_18955 [livK], AOA12_21410 [livK]) (relation type not given).
* Melibiose/Raffinose/Isomaltotriose is linked to the complex of AOA12_06895 [msmX] + AOA12_07065 [msmG] group (AOA12_07065 [msmG], AOA12_14665 [msmG], AOA12_19635 [msmG], AOA12_20605 [msmG]) + AOA12_07060 [msmF] group (AOA12_07060 [msmF], AOA12_14670 [msmF], AOA12_19640 [msmF], AOA12_20610 [msmF]) + AOA12_07055 [msmE] group (AOA12_07055 [msmE], AOA12_14675 [msmE], AOA12_19645 [msmE], AOA12_20615 [msmE]) (relation type not given).
* Mannitol/D-Sorbitol is linked to AOA12_06895 [msmX] (relation type not given).
* D-Methionine is linked to the complex of AOA12_00710 [metN]/AOA12_12485 [metN] + AOA12_00705 [metI]/AOA12_12490 [metI] + AOA12_00700 [metQ]/AOA12_12495 [metQ] (relation type not given).
* Urea is linked to the complex of AOA12_17345 [urtE] + AOA12_17350 [urtD] + AOA12_17355 [urtC] + AOA12_17360 [urtB] + AOA12_17365 [urtA] (relation type not given).
* Sucrose/Maltose/alpha,alpha-Trehalose is linked to the complex of AOA12_15860 [aglE] + AOA12_06895 [msmX] + AOA12_15850 [aglG] + AOA12_15855 [aglF] (relation type not given).
* Oligopeptide is linked to the complex of AOA12_08345 [oppF] + AOA12_08340 [oppC] + AOA12_08335 [oppB] + AOA12_08330 [oppA] (relation type not given).
* Cellobiose is linked to AOA12_06895 [msmX] (relation type not given).
* alpha-1,5-L-Arabinobiose/alpha-1,5-L-Arabinotriose/alpha-1,5-L-Arabinotetraose is linked to AOA12_06895 [msmX] (relation type not given).
* Chitobiose is linked to the complex of AOA12_04435 [dasC] + AOA12_04430 [dasB] + AOA12_04425 [dasA] + AOA12_06895 [msmX] (relation type not given).
* Manganese is linked to the complex of AOA12_18695 [mntA] + AOA12_18700 [mntB] + AOA12_18690 [mntC] (relation type not given).
* Coelichelin/Fe-enterobactin is linked to the complex of AOA12_04350 [fepB] group (AOA12_04350 [fepB], AOA12_07605 [fepB], AOA12_17425 [fepB], AOA12_03135 [fagD], AOA12_08905 [fagD], AOA12_12755 [fagD], AOA12_12785 [fagD], AOA12_17900 [fagD]) + AOA12_00995 [fepD] group (AOA12_00995 [fepD], AOA12_03140 [fepD], AOA12_04345 [fepD], AOA12_07595 [fepD], AOA12_08910 [fepD], AOA12_12740 [fepD], AOA12_12775 [fepD], AOA12_17420 [fepD], AOA12_17885 [fepD]) + fecE group (fecE, AOA12_08920 [fepC], AOA12_12750 [fepC], AOA12_12765 [fepC], AOA12_17875 [fepC]) + AOA12_01000 [fepG] group (AOA12_01000 [fepG], AOA12_03145 [fepG], AOA12_04340 [fepG], AOA12_07590 [fepG], AOA12_08915 [fepG], AOA12_12745 [fepG], AOA12_12770 [fepG], AOA12_17415 [fepG], AOA12_17880 [fepG]) (relation type not given).
* D-Glucose/D-Mannose is linked to AOA12_06895 [msmX] (relation type not given).
* Adenosine/Inosine/Uridine is linked to the complex of AOA12_05220 [bmpA]/AOA12_21260 [bmpA] + AOA12_05235 [nupC] + AOA12_05225 [nupA] + AOA12_05230 [nupB] (relation type not given).
* D-Xylose is linked to the complex of AOA12_18400 [xylG]/AOA12_18445 [xylG] + AOA12_18395 [xylH]/AOA12_18440 [xylH] + AOA12_18405 [xylF]/AOA12_18415 [xylF]/AOA12_18450 [xylF] (relation type not given).
* AI-2/D-Ribose/D-Xylose is linked to the complex of AOA12_16345 [rbsA]/AOA12_17655 [rbsA] + AOA12_05300 [rbsC] group (AOA12_05300 [rbsC], AOA12_16335 [rbsC], AOA12_16340 [rbsC], AOA12_17650 [rbsC]) + AOA12_05305 [rbsB]/AOA12_16360 [rbsB]/AOA12_17660 [rbsB] (relation type not given).
* D-Galactofuranose is linked to the complex of AOA12_16105 [ytfQ] + AOA12_16100 [ytfR] + AOA12_16090 [ytfT]/AOA12_16095 [ytfT] (relation type not given).
* Cobalt ion is linked to the complex of AOA12_17405 [cbiM] + AOA12_17400 [cbiN] (relation type not given).
* Nickel is linked to AOA12_17405 [cbiM] (relation type not given).
* Biotin is linked to the complex of AOA12_12720 [bioN] + AOA12_12725 [bioM] + AOA12_12730 [bioY] (relation type not given).
* Biotin is linked to the complex of AOA12_07185 [ecfT] group (AOA12_07185 [ecfT], AOA12_07660 [ecfT], AOA12_18130 [ecfT], AOA12_21095 [ecfT]) + AOA12_12730 [bioY] (relation type not given).

[Genes]
* AOA12_14730: sulfate ABC transporter substrate-binding protein [K23163]
* AOA12_14725: sulfate ABC transporter permease [K02046]
* AOA12_14720: sulfate ABC transporter [K02047]
* AOA12_14715: sulfate ABC transporter ATP-binding protein [K02045; EC 7.3.2.3]
* AOA12_02140: sulfonate ABC transporter substrate-binding protein [K15553]
* AOA12_04215: ABC transporter substrate-binding protein [K15553]
* AOA12_02130: sulfate ABC transporter permease [K15554]
* AOA12_02135: sulfate ABC transporter ATP-binding protein [K15555; EC 7.6.2.14]
* AOA12_04205: ABC transporter ATP-binding protein [K15555; EC 7.6.2.14]
* AOA12_21065: molybdate-binding protein [K02020]
* AOA12_21070: molybdenum ABC transporter permease [K02018]
* AOA12_21075: hypothetical protein [K02017; EC 7.3.2.5]
* AOA12_00575: hypothetical protein [K02012]
* AOA12_02420: hypothetical protein [K02012]
* AOA12_02805: hypothetical protein [K02012]
* AOA12_02810: hypothetical protein [K02012]
* AOA12_14415: iron ABC transporter substrate-binding protein [K02012]
* AOA12_20450: ABC transporter substrate-binding protein [K02012]
* AOA12_00570: iron ABC transporter permease [K02011]
* AOA12_14410: hypothetical protein [K02011]
* AOA12_20445: iron ABC transporter permease [K02011]
* AOA12_00565: peptide ABC transporter substrate-binding protein [K02010; EC 7.2.2.7]
* AOA12_02795: hypothetical protein [K02010; EC 7.2.2.7]
* AOA12_14405: hypothetical protein [K02010; EC 7.2.2.7]
* AOA12_00765: glycine/betaine ABC transporter substrate-binding protein [K02002]
* AOA12_00760: glycine/betaine ABC transporter [K02001]
* AOA12_00755: glycine betaine ABC transporter ATP-binding protein [K02000; EC 7.6.2.9]
* AOA12_06895: sugar ABC transporter ATP-binding protein [K10112; EC 7.5.2.-]
* AOA12_07055: ABC transporter substrate-binding protein [K10117]
* AOA12_14675: sugar ABC transporter substrate-binding protein [K10117]
* AOA12_19645: ABC transporter substrate-binding protein [K10117]
* AOA12_20615: carbohydrate-binding protein [K10117]
* AOA12_07060: ABC transporter permease [K10118]
* AOA12_14670: sugar ABC transporter permease [K10118]
* AOA12_19640: ABC transporter permease [K10118]
* AOA12_20610: sugar ABC transporter permease [K10118]
* AOA12_07065: ABC transporter permease [K10119]
* AOA12_14665: ABC transporter permease [K10119]
* AOA12_19635: ABC transporter permease [K10119]
* AOA12_20605: ABC transporter permease [K10119]
* AOA12_15860: sugar ABC transporter substrate-binding protein [K10232]
* AOA12_15855: ABC transporter permease [K10233]
* AOA12_15850: sugar ABC transporter permease [K10234]
* AOA12_04425: sugar transporter [K17329]
* AOA12_04430: sugar ABC transporter permease [K17330]
* AOA12_04435: sugar ABC transporter permease [K17331]
* AOA12_05220: hypothetical protein [K07335]
* AOA12_21260: hypothetical protein [K07335]
* AOA12_05230: ABC transporter permease [K23535]
* AOA12_05235: ABC transporter permease [K23536]
* AOA12_05225: heme ABC transporter ATP-binding protein [K23537]
* AOA12_05305: hypothetical protein [K10439]
* AOA12_16360: hypothetical protein [K10439]
* AOA12_17660: hypothetical protein [K10439]
* AOA12_05300: hypothetical protein [K10440]
* AOA12_16335: hypothetical protein [K10440]
* AOA12_16340: hypothetical protein [K10440]
* AOA12_17650: hypothetical protein [K10440]
* AOA12_16345: hypothetical protein [K10441; EC 7.5.2.7]
* AOA12_17655: hypothetical protein [K10441; EC 7.5.2.7]
* AOA12_16105: sugar ABC transporter substrate-binding protein [K23508]
* AOA12_16090: sugar ABC transporter permease [K23509]
* AOA12_16095: sugar ABC transporter permease [K23509]
* AOA12_16100: sugar ABC transporter ATP-binding protein [K10820; EC 7.5.2.9]
* AOA12_18405: hypothetical protein [K10543]
* AOA12_18415: sugar ABC transporter substrate-binding protein [K10543]
* AOA12_18450: sugar ABC transporter substrate-binding protein [K10543]
* AOA12_18395: hypothetical protein [K10544]
* AOA12_18440: ABC transporter permease [K10544]
* AOA12_18400: sugar ABC transporter ATP-binding protein [K10545; EC 7.5.2.10]
* AOA12_18445: sugar ABC transporter ATP-binding protein [K10545; EC 7.5.2.10]
* AOA12_06755: phosphate ABC transporter substrate-binding protein [K02040]
* AOA12_06750: phosphate ABC transporter permease [K02037]
* AOA12_06745: phosphate ABC transporter permease [K02038]
* AOA12_06740: hypothetical protein [K02036; EC 7.3.2.1]
* AOA12_17710: phosphate ABC transporter substrate-binding protein [K02044]
* AOA12_19550: hypothetical protein [K02044]
* AOA12_17720: phosphate ABC transporter permease [K02042]
* AOA12_19560: hypothetical protein [K02042]
* AOA12_17715: phosphonate ABC transporter ATP-binding protein [K02041; EC 7.3.2.2]
* AOA12_14280: ABC transporter substrate-binding protein [K10005]
* AOA12_14315: hypothetical protein [K10005]
* AOA12_14275: amino acid ABC transporter permease [K10006]
* AOA12_14320: hypothetical protein [K10006]
* AOA12_14270: amino acid ABC transporter permease [K10007]
* AOA12_14325: hypothetical protein [K10007]
* AOA12_14285: glutamate ABC transporter ATP-binding protein [K10008; EC 7.4.2.1]
* AOA12_04070: amino acid ABC transporter substrate-binding protein [K01999]
* AOA12_04745: hypothetical protein [K01999]
* AOA12_08965: amino acid ABC transporter substrate-binding protein [K01999]
* AOA12_18870: hypothetical protein [K01999]
* AOA12_18955: hypothetical protein [K01999]
* AOA12_21410: hypothetical protein [K01999]
* AOA12_04090: branched-chain amino acid ABC transporter permease [K01997]
* AOA12_04760: hypothetical protein [K01997]
* AOA12_08410: hypothetical protein [K01997]
* AOA12_08980: ABC transporter permease [K01997]
* AOA12_18605: branched-chain amino acid ABC transporter permease [K01997]
* AOA12_18865: hypothetical protein [K01997]
* AOA12_21405: hypothetical protein [K01997]
* AOA12_04085: branched-chain amino acid ABC transporter permease [K01998]
* AOA12_08405: branched-chain amino acid ABC transporter permease [K01998]
* AOA12_08985: ABC transporter permease [K01998]
* AOA12_18610: hypothetical protein [K01998]
* AOA12_18860: hypothetical protein [K01998]
* AOA12_18965: hypothetical protein [K01995]
* AOA12_04080: branched-chain amino acid ABC transporter ATP-binding protein [K01995]
* AOA12_04750: hypothetical protein [K01995]
* AOA12_04850: hypothetical protein [K01995]
* AOA12_08420: ABC transporter [K01995]
* AOA12_08970: branched-chain amino acid ABC transporter substrate-binding protein [K01995]
* AOA12_18600: branched-chain amino acid ABC transporter ATP-binding protein [K01995]
* AOA12_18855: hypothetical protein [K01995]
* AOA12_21415: hypothetical protein [K01995]
* AOA12_04075: branched-chain amino acid ABC transporter ATP-binding protein [K01996]
* AOA12_04755: branched-chain amino acid ABC transporter ATP-binding protein [K01996]
* AOA12_08425: branched-chain amino acid ABC transporter ATP-binding protein [K01996]
* AOA12_08975: branched-chain amino acid ABC transporter ATP-binding protein [K01996]
* AOA12_18595: branched-chain amino acid ABC transporter ATP-binding protein [K01996]
* AOA12_18850: hypothetical protein [K01996]
* AOA12_18960: hypothetical protein [K01996]
* AOA12_21420: hypothetical protein [K01996]
* AOA12_00700: NLPA lipoprotein [K02073]
* AOA12_12495: D-methionine-binding lipoprotein MetQ [K02073]
* AOA12_00705: ABC transporter permease [K02072]
* AOA12_12490: methionine ABC transporter ATP-binding protein [K02072]
* AOA12_00710: methionine ABC transporter ATP-binding protein [K02071]
* AOA12_12485: metal ABC transporter ATP-binding protein [K02071]
* AOA12_17365: ABC transporter substrate-binding protein [K11959]
* AOA12_17360: ABC transporter permease [K11960]
* AOA12_17355: urea ABC transporter permease [K11961]
* AOA12_17350: urea ABC transporter ATP-binding protein [K11962]
* AOA12_17345: urea ABC transporter ATP-binding protein [K11963]
* AOA12_08330: ABC transporter substrate-binding protein [K15580]
* AOA12_08335: ABC transporter permease [K15581]
* AOA12_08340: peptide ABC transporter permease [K15582]
* AOA12_08345: ABC transporter ATP-binding protein [K10823]
* AOA12_04350: ABC transporter substrate-binding protein [K23185]
* AOA12_07605: ferric enterobactin (enterochelin)-binding protein [K23185]
* AOA12_17425: antibiotic ABC transporter substrate-binding protein [K23185]
* AOA12_03135: hypothetical protein [K25286]
* AOA12_08905: hypothetical protein [K25286]
* AOA12_12755: hypothetical protein [K25286]
* AOA12_12785: ABC transporter substrate-binding protein [K25286]
* AOA12_17900: hypothetical protein [K25286]
* AOA12_00995: ABC transporter permease [K23186]
* AOA12_03140: ABC transporter permease [K23186]
* AOA12_04345: iron ABC transporter permease [K23186]
* AOA12_07595: ABC transporter permease [K23186]
* AOA12_08910: ABC transporter permease [K23186]
* AOA12_12740: iron-enterobactin transporter [K23186]
* AOA12_12775: iron ABC transporter permease [K23186]
* AOA12_17420: ABC transporter permease [K23186]
* AOA12_17885: hypothetical protein [K23186]
* AOA12_01000: iron ABC transporter permease [K23187]
* AOA12_03145: iron ABC transporter permease [K23187]
* AOA12_04340: ABC transporter permease [K23187]
* AOA12_07590: iron ABC transporter permease [K23187]
* AOA12_08915: iron ABC transporter permease [K23187]
* AOA12_12745: iron ABC transporter permease [K23187]
* AOA12_12770: ABC transporter permease [K23187]
* AOA12_17415: ABC transporter permease [K23187]
* AOA12_17880: hypothetical protein [K23187]
* fecE (AOA12_01005): iron-dicitrate transporter ATP-binding subunit [K23188; EC 7.2.2.17, 7.2.2.-]
* fecE (AOA12_03150): iron-dicitrate transporter ATP-binding subunit [K23188; EC 7.2.2.17, 7.2.2.-]
* AOA12_08920: hypothetical protein [K23188; EC 7.2.2.17, 7.2.2.-]
* AOA12_12750: hypothetical protein [K23188; EC 7.2.2.17, 7.2.2.-]
* AOA12_12765: iron dicitrate ABC transporter ATP-binding protein [K23188; EC 7.2.2.17, 7.2.2.-]
* fecE (AOA12_17410): iron-dicitrate transporter ATP-binding subunit [K23188; EC 7.2.2.17, 7.2.2.-]
* AOA12_17875: hypothetical protein [K23188; EC 7.2.2.17, 7.2.2.-]
* AOA12_18690: iron-binding protein [K11601]
* AOA12_18700: hypothetical protein [K11602]
* AOA12_18695: ABC transporter [K11603; EC 7.2.2.5]
* AOA12_17400: hypothetical protein [K02009]
* AOA12_17405: cobalamin biosynthesis protein CbiM [K02007]
* AOA12_12730: biotin biosynthesis protein BioC [K03523]
* AOA12_12720: hypothetical protein [K16783]
* AOA12_12725: hypothetical protein [K16784; EC 7.6.2.-]
* AOA12_07185: hypothetical protein [K16785]
* AOA12_07660: cobalt transporter [K16785]
* AOA12_18130: ABC transporter [K16785]
* AOA12_21095: cobalt ABC transporter permease [K16785]
* AOA12_04675: ABC transporter [K09694]
* AOA12_04680: ABC transporter [K09694]
* AOA12_04670: ABC transporter [K09695]
* AOA12_08870: cell division protein FtsX [K09811]
* AOA12_08865: cell division ATP-binding protein FtsE [K09812]
* AOA12_07175: ABC transporter ATP-binding protein [K14698; EC 7.-.-.-]
* AOA12_07645: ABC transporter [K14698; EC 7.-.-.-]
* AOA12_17780: iron ABC transporter permease [K14698; EC 7.-.-.-]
* AOA12_20960: hypothetical protein [K14698; EC 7.-.-.-]
* AOA12_07180: ABC transporter ATP-binding protein [K14699; EC 7.-.-.-]
* AOA12_07650: ABC transporter [K14699; EC 7.-.-.-]
* AOA12_17785: iron ABC transporter permease [K14699; EC 7.-.-.-]
* AOA12_20955: hypothetical protein [K14699; EC 7.-.-.-]
* AOA12_19285: multidrug ABC transporter ATP-binding protein [K18887]
* AOA12_19280: multidrug ABC transporter ATP-binding protein [K18888]
* AOA12_05635: ABC transporter [K16012]
* AOA12_05640: ABC transporter ATP-binding protein [K16013]
* AOA12_18645: hypothetical protein [K05685; EC 7.6.2.-]
* AOA12_13395: ABC transporter [K18230]
